One subsystem of EMBL GEMs Pararhizobium polonicum F5 1, a genome-scale metabolic model of Pararhizobium polonicum F5 1: 100 reactions and 5 genes.
The model file names no subsystems; reactions are grouped by the subsystem or pathway that their identifiers have in BiGG, VMH, KEGG or MetaCyc, so a group may be only a fragment of its pathway.

- 2',3'-Cyclic AMP [extracellular space] ⇌ 2',3'-Cyclic AMP [periplasm]. 23cAMP transport via diffusion (extracellular to periplasm), no gene assigned.
- 2',3'-Cyclic CMP [extracellular space] ⇌ 2',3'-Cyclic CMP [periplasm]. 23cCMP transport via diffusion (extracellular to periplasm), no gene assigned.
- 2',3'-Cyclic GMP [extracellular space] ⇌ 2',3'-Cyclic GMP [periplasm]. 23cGMP transport via diffusion (extracellular to periplasm), no gene assigned.
- 2',3'-Cyclic UMP [extracellular space] ⇌ 2',3'-Cyclic UMP [periplasm]. 23cUMP transport via diffusion (extracellular to periplasm), no gene assigned.
- D-Glycerate 2-phosphate [extracellular space] ⇌ D-Glycerate 2-phosphate [periplasm]. D Glycerate 2 phosphate transport via diffusion extracellular to periplasm, encoded by WP_068955400.1.
- 3 Hydroxyphenylacetic acid [extracellular space] ⇌ 3 Hydroxyphenylacetic acid [periplasm]. 3 hydroxyphenylacetic acid transport via diffusion extracellular to periplasm, encoded by WP_068955400.1 or WP_068956449.1.
- 3-Phospho-D-glycerate [extracellular space] ⇌ 3-Phospho-D-glycerate [periplasm]. 3 Phospho D glycerate transport via diffusion extracellular to periplasm, encoded by WP_068955400.1.
- Cis-Aconitate [extracellular space] ⇌ Cis-Aconitate [periplasm]. Cisaconitat transport via diffusion extracellular to periplasm, encoded by WP_068955400.1.
- Acetate [extracellular space] ⇌ Acetate [periplasm]. Acetate transport via diffusion (extracellular to periplasm), encoded by WP_068952209.1 or WP_068952234.1.
- Adenine [extracellular space] ⇌ Adenine [periplasm]. Adenine transport via diffusion (extracellular to periplasm), no gene assigned.
- Agmatine [extracellular space] ⇌ Agmatine [periplasm]. Agmatine transport via diffusion (extracellular to periplasm), no gene assigned.
- L-Alanine [extracellular space] ⇌ L-Alanine [periplasm]. L-alanine transport via diffusion (extracellular to periplasm), no gene assigned.
- N-Acetyl-D-glucosamine(anhydrous)N-Acetylmuramic acid [extracellular space] ⇌ N-Acetyl-D-glucosamine(anhydrous)N-Acetylmuramic acid [periplasm]. GlcNAc-anhMurNAc transport via diffusion (extracellular to periplasm), no gene assigned.
- L-Arginine [extracellular space] ⇌ L-Arginine [periplasm]. L-arginine transport via diffusion (extracellular to periplasm), no gene assigned.
- Arsenite [extracellular space] ⇌ Arsenite [periplasm]. Arsenite transport via diffusion (extracellular to periplasm), no gene assigned.
- L-Aspartate [extracellular space] ⇌ L-Aspartate [periplasm]. L-aspartate transport via diffusion (extracellular to periplasm), no gene assigned.
- Butanesulfonate [extracellular space] ⇌ Butanesulfonate [periplasm]. Butanesulfonate transport via diffusion (extracellular to periplasm), encoded by WP_068952209.1 or WP_068952234.1.
- Butyrate (n-C4:0) [extracellular space] ⇌ Butyrate (n-C4:0) [periplasm]. Butyrate transport via diffusion (extracellular to periplasm), encoded by WP_068952209.1 or WP_068952234.1.
- Calcium [extracellular space] ⇌ Calcium [periplasm]. Calcium (Ca+2) transport via diffusion (extracellular to periplasm) (EC 3.6.3.8), encoded by WP_068952209.1 or WP_068952234.1.
- Cadmium [extracellular space] ⇌ Cadmium [periplasm]. Cadmium (Cd+2) transport via diffusion (extracellular to periplasm), encoded by WP_068952209.1 or WP_068952234.1.
- Cellobiose [extracellular space] ⇌ Cellobiose [periplasm]. Cellobiose transport transport via diffusion extracellular to periplasm, encoded by WP_068955400.1 or WP_068956449.1.
- Cellobiose [periplasm] → Cellobiose [cytosol]. Cellobiose transport via permease, no gene assigned.
- Chloride [extracellular space] ⇌ Chloride [periplasm]. Chloride (Cl-1) transport via diffusion (extracellular to periplasm), encoded by WP_068952209.1 or WP_068952234.1.
- CO2 [extracellular space] ⇌ CO2 [periplasm]. CO2 transport via diffusion (extracellular to periplasm), encoded by WP_068952209.1 or WP_068952234.1.
- Co2+ [extracellular space] ⇌ Co2+ [periplasm]. Cobalt (Co+2) transport via diffusion (extracellular to periplasm), encoded by WP_068952209.1 or WP_068952234.1.
- L-Carnitine [extracellular space] ⇌ L-Carnitine [periplasm]. L-carnitine transport via diffusion (extracellular to periplasm), no gene assigned.
- Cu2+ [extracellular space] ⇌ Cu2+ [periplasm]. Copper (Cu+2) transport via diffusion (extracellular to periplasm), encoded by WP_068952209.1 or WP_068952234.1.
- Cu+ [extracellular space] ⇌ Cu+ [periplasm]. Copper (Cu+1) transport via diffusion (extracellular to periplasm), encoded by WP_068952209.1 or WP_068952234.1.
- Cytidine [extracellular space] ⇌ Cytidine [periplasm]. Cytidine transport via diffusion (extracellular to periplasm), no gene assigned.
- D Arabinose [extracellular space] ⇌ D Arabinose [periplasm]. D-arabinose transport via diffusion (extracellular to periplasm), encoded by WP_068955400.1 or WP_068956449.1.
- Decanoate (n-C10:0) [extracellular space] ⇌ Decanoate (n-C10:0) [periplasm]. Decanoate transport via diffusion (extracellular to periplasm), no gene assigned.
- Deoxyribose [extracellular space] ⇌ Deoxyribose [periplasm]. Deoxyribose transport via diffusion extracellular to periplasm, encoded by WP_068955400.1.
- Ethanesulfonate [extracellular space] ⇌ Ethanesulfonate [periplasm]. Ethanesulfonate transport via diffusion (extracellular to periplasm), encoded by WP_068952209.1 or WP_068952234.1.
- Ethanol [extracellular space] ⇌ Ethanol [periplasm]. Ethanol transport via diffusion (extracellular to periplasm), encoded by WP_068952209.1 or WP_068952234.1.
- Fe2+ [extracellular space] ⇌ Fe2+ [periplasm]. Iron (II) transport via diffusion (extracellular to periplasm), encoded by WP_068952209.1 or WP_068952234.1.
- Fe3+ [extracellular space] ⇌ Fe3+ [periplasm]. Iron (III) transport via diffusion (extracellular to periplasm), encoded by WP_068952209.1 or WP_068952234.1.
- Formamide [extracellular space] ⇌ Formamide [periplasm]. Formamide transport via diffusion extracellular to periplasm, encoded by WP_068955400.1.
- Formate [extracellular space] ⇌ Formate [periplasm]. Formate transport via diffusion (extracellular to periplasm), encoded by WP_068952209.1 or WP_068952234.1.
- D-Fructose [extracellular space] ⇌ D-Fructose [periplasm]. D-fructose transport via diffusion (extracellular to periplasm), no gene assigned.
- Fumarate [extracellular space] ⇌ Fumarate [periplasm]. Fumarate transport via diffusion (extracellular to periplasm), no gene assigned.
- Sn-Glycero-3-phosphocholine [extracellular space] ⇌ Sn-Glycero-3-phosphocholine [periplasm]. Glycero-3-phosphocholine transport via diffusion (extracellular to periplasm), no gene assigned.
- Sn-Glycero-3-phospho-1-inositol [extracellular space] ⇌ Sn-Glycero-3-phospho-1-inositol [periplasm]. Glycero-3-phospho-1-inositol transport via diffusion (extracellular to periplasm), no gene assigned.
- Glycerophosphoserine [extracellular space] ⇌ Glycerophosphoserine [periplasm]. Glycerophosphserine transport via diffusion (extracellular to periplasm), no gene assigned.
- D-Galacturonate [extracellular space] ⇌ D-Galacturonate [periplasm]. D-galacturonate transport via diffusion (extracellular to periplasm), encoded by WP_068952209.1 or WP_068952234.1.
- D-Glucuronate [extracellular space] ⇌ D-Glucuronate [periplasm]. D-glucuronat transport via diffusion (extracellular to periplasm), encoded by WP_068952209.1 or WP_068952234.1.
- Glycine betaine [extracellular space] ⇌ Glycine betaine [periplasm]. Glycine betaine transport via diffusion (extracellular to periplasm), no gene assigned.
- Glycerol 2-phosphate [extracellular space] ⇌ Glycerol 2-phosphate [periplasm]. Glycerol-2-phosphate transport via diffusion (extracellular to periplasm), no gene assigned.
- Glycerol [extracellular space] ⇌ Glycerol [periplasm]. Glycerol transport via diffusion (extracellular to periplasm), encoded by WP_068952209.1 or WP_068952234.1.
- Glycine [extracellular space] ⇌ Glycine [periplasm]. Glycine transport via diffusion (extracellular to periplasm), no gene assigned.
- Reduced glutathione [extracellular space] ⇌ Reduced glutathione [periplasm]. Glutathione transport via diffusion (extracellular to periplasm), no gene assigned.
- H2O [extracellular space] ⇌ H2O [periplasm]. H2O transport via diffusion (extracellular to periplasm), encoded by WP_068952209.1 or WP_068952234.1 or WP_068954441.1 (can also be spontaneous).
- H2 [extracellular space] ⇌ H2 [periplasm]. Hydrogen transport via diffusion (extracellular to periplasm), encoded by WP_068952209.1 or WP_068952234.1.
- 3-hydroxycinnamic acid [extracellular space] ⇌ 3-hydroxycinnamic acid [periplasm]. 3-hydroxycinnamic acid transport via diffusion (extracellular to periplasm), no gene assigned.
- Hg2+ [extracellular space] ⇌ Hg2+ [periplasm]. Mercury (Hg+2) transport via diffusion (extracellular to periplasm), no gene assigned.
- L-Histidine [extracellular space] ⇌ L-Histidine [periplasm]. L-histidine transport via diffusion (extracellular to periplasm), no gene assigned.
- 3-(3-hydroxy-phenyl)propionate [extracellular space] ⇌ 3-(3-hydroxy-phenyl)propionate [periplasm]. 3-(3-hydroxyphenyl)propionate transport via diffusion (extracellular to periplasm), no gene assigned.
- H+ [extracellular space] ⇌ H+ [periplasm]. Proton transport via diffusion (extracellular to periplasm), encoded by WP_068952209.1 or WP_068952234.1.
- Hypoxanthine [extracellular space] ⇌ Hypoxanthine [periplasm]. Hypoxanthine transport via diffusion (extracellular to periplasm), encoded by WP_068952209.1 or WP_068952234.1.
- Isocitrate [extracellular space] ⇌ Isocitrate [periplasm]. Citrate transport via diffusion extracellular to periplasm, encoded by WP_068955400.1.
- L-Isoleucine [extracellular space] ⇌ L-Isoleucine [periplasm]. L-isoleucine transport via diffusion (extracellular to periplasm), encoded by WP_068952209.1 or WP_068952234.1.
- Isethionic acid [extracellular space] ⇌ Isethionic acid [periplasm]. Isethionate transport via diffusion (extracellular to periplasm), encoded by WP_068952209.1 or WP_068952234.1.
- Potassium [extracellular space] ⇌ Potassium [periplasm]. Potassium transport via diffusion (extracellular to periplasm), encoded by WP_068952209.1 or WP_068952234.1.
- L-Leucine [extracellular space] ⇌ L-Leucine [periplasm]. L-leucine transport via diffusion (extracellular to periplasm), encoded by WP_068952209.1 or WP_068952234.1.
- L-Lysine [extracellular space] ⇌ L-Lysine [periplasm]. L-lysine transport via diffusion (extracellular to periplasm), encoded by WP_068952209.1 or WP_068952234.1.
- D-Malate [extracellular space] ⇌ D-Malate [periplasm]. D-Malate transport via diffusion (extracellular to periplasm), no gene assigned.
- Melibiose [extracellular space] ⇌ Melibiose [periplasm]. Melibiose transport via diffusion (extracellular to periplasm), no gene assigned.
- Methanol [extracellular space] ⇌ Methanol [periplasm]. Methanol transport via diffusion (extracellular to periplasm), encoded by WP_068952209.1 or WP_068952234.1.
- L-Methionine [extracellular space] ⇌ L-Methionine [periplasm]. L-methionine transport via diffusion (extracellular to periplasm), no gene assigned.
- Magnesium [extracellular space] ⇌ Magnesium [periplasm]. Magnesium (Mg+2) transport via diffusion (extracellular to periplasm), encoded by WP_068952209.1 or WP_068952234.1.
- Mn2+ [extracellular space] ⇌ Mn2+ [periplasm]. Manganese (Mn+2) transport via diffusion (extracellular to periplasm), encoded by WP_068952209.1 or WP_068952234.1.
- Molybdate [extracellular space] ⇌ Molybdate [periplasm]. Molybdate transport via diffusion (extracellular to periplasm), encoded by WP_068952209.1 or WP_068952234.1.
- Methanesulfonate [extracellular space] ⇌ Methanesulfonate [periplasm]. Methanesulfonate transport via diffusion (extracellular to periplasm), encoded by WP_068952209.1 or WP_068952234.1.
- Sodium [extracellular space] ⇌ Sodium [periplasm]. Sodium transport via diffusion (extracellular to periplasm), encoded by WP_068952209.1 or WP_068952234.1.
- Ammonium [extracellular space] ⇌ Ammonium [periplasm]. Ammonia transport via diffusion (extracellular to periplasm), encoded by WP_068952209.1 or WP_068952234.1 (can also be spontaneous).
- Nickel [extracellular space] ⇌ Nickel [periplasm]. Nickel transport via diffusion (extracellular to periplasm), encoded by WP_068952209.1 or WP_068952234.1.
- Nitrite [extracellular space] ⇌ Nitrite [periplasm]. Nitrite transport via diffusion (extracellular to periplasm), encoded by WP_068952209.1 or WP_068952234.1.
- Nitrate [extracellular space] ⇌ Nitrate [periplasm]. Nitrate transport via diffusion (extracellular to periplasm), encoded by WP_068952209.1 or WP_068952234.1.
- Oxaloacetate [extracellular space] ⇌ Oxaloacetate [periplasm]. Oxaloacetate transport via diffusion extracellular to periplasm (EC 5.3.2.2), encoded by WP_068955400.1.
- Octanoate (n-C8:0) [extracellular space] ⇌ Octanoate (n-C8:0) [periplasm]. Octanoate transport via diffusion (extracellular to periplasm), no gene assigned.
- Ornithine [extracellular space] ⇌ Ornithine [periplasm]. Ornithine transport via diffusion (extracellular to periplasm), no gene assigned.
- Orotate [extracellular space] ⇌ Orotate [periplasm]. Orotate transport via diffusion (extracellular to periplasm), no gene assigned.
- Phosphate [extracellular space] ⇌ Phosphate [periplasm]. Phosphate transport via diffusion (extracellular to periplasm), encoded by WP_068952209.1 or WP_068952234.1.
- Propionate (n-C3:0) [extracellular space] ⇌ Propionate (n-C3:0) [periplasm]. Propionate transport via diffusion, encoded by WP_068952209.1 or WP_068952234.1.
- Phenylpropanoate [extracellular space] ⇌ Phenylpropanoate [periplasm]. 3-phenylpropionate transport via diffusion (extracellular to periplasm), no gene assigned.
- L-Prolinylglycine [extracellular space] ⇌ L-Prolinylglycine [periplasm]. L-Prolinylglycine transport via diffusion (extracellular to periplasm), no gene assigned.
- Pyruvate [extracellular space] ⇌ Pyruvate [periplasm]. Pyruvate transport via diffusion (extracellular to periplasm), encoded by WP_068952209.1 or WP_068952234.1.
- Raffinose [extracellular space] ⇌ Raffinose [periplasm]. Raffinose transport transport via diffusion extracellular to periplasm, encoded by WP_068955400.1 or WP_068956449.1.
- D-Ribose [extracellular space] ⇌ D-Ribose [periplasm]. Ribose transport via diffusion (extracellular to periplasm), no gene assigned.
- Shikimate [extracellular space] ⇌ Shikimate [periplasm]. Shikimate transport via diffusion (extracellular to periplasm), no gene assigned.
- Sulfite [extracellular space] ⇌ Sulfite [periplasm]. Sulfite transport via diffusion (extracellular to periplasm), encoded by WP_068952209.1 or WP_068952234.1.
- Sulfate [extracellular space] ⇌ Sulfate [periplasm]. Sulfate transport via diffusion (extracellular to periplasm), encoded by WP_068952209.1 or WP_068952234.1.
- Sucrose [extracellular space] ⇌ Sucrose [periplasm]. Sucrose transport transport via diffusion (extracellular to periplasm), no gene assigned.
- Sulfoacetate [extracellular space] ⇌ Sulfoacetate [periplasm]. Sulfoaceate transport via diffusion (extracellular to periplasm), encoded by WP_068952209.1 or WP_068952234.1.
- D-tartrate [extracellular space] ⇌ D-tartrate [periplasm]. D-tartrate transport via diffusion (extracellular to periplasm), no gene assigned.
- Taurine [extracellular space] ⇌ Taurine [periplasm]. Taurine transport via diffusion (extracellular to periplasm), encoded by WP_068952209.1 or WP_068952234.1.
- Tetrathionate [extracellular space] ⇌ Tetrathionate [periplasm]. Tetrathionate transport via diffusion extracellular to periplasm, encoded by WP_068955400.1.
- Trehalose [extracellular space] ⇌ Trehalose [periplasm]. Trehalose transport via diffusion (extracellular to periplasm), no gene assigned.
- Thiosulfate [extracellular space] ⇌ Thiosulfate [periplasm]. Thiosulfate transport via diffusion (extracellular to periplasm), encoded by WP_068952209.1 or WP_068952234.1.
- L-Valine [extracellular space] ⇌ L-Valine [periplasm]. L-valine transport via diffusion (extracellular to periplasm), encoded by WP_068952209.1 or WP_068952234.1.
- Zinc [extracellular space] ⇌ Zinc [periplasm]. Zinc (Zn+2) transport via diffusion (extracellular to periplasm), encoded by WP_068952209.1 or WP_068952234.1.

Genes: WP_068955400.1, WP_068956449.1, WP_068952209.1, WP_068952234.1, WP_068954441.1

Subsystem: Transport, Outer Membrane Porin